MapMan bin: Chromatin organisation > post-translational histone modification > histone acetylation > HD1-type histone deacetylase family
Species: Physcomitrium patens
Database: MapMan bin assignment (MapMan store resource 542)
Identifier: 12.3.2.3
Parent bin: Chromatin organisation > post-translational histone modification > histone acetylation
Child terms with annotated genes: Chromatin organisation > post-translational histone modification > histone acetylation > HD1-type histone deacetylase family > class-I histone deacetylase activities (31); Chromatin organisation > post-translational histone modification > histone acetylation > HD1-type histone deacetylase family > class-II histone deacetylase (4); Chromatin organisation > post-translational histone modification > histone acetylation > HD1-type histone deacetylase family > class-III histone deacetylase (3)

Chromatin organisation > post-translational histone modification > histone acetylation > HD1-type histone deacetylase family > class-I histone deacetylase activities (31):
- pp3c11_8780v3.1
- pp3c11_8790v3.1
- pp3c12_21290v3.1
- pp3c12_21500v3.1
- pp3c13_17860v3.1
- pp3c13_20230v3.1
- pp3c13_5760v3.1
- pp3c14_24540v3.1
- pp3c15_4260v3.1
- pp3c20_1200v3.1
- pp3c20_6230v3.1
- pp3c23_21900v3.1
- pp3c24_13770v3.1
- pp3c24_15970v3.1
- pp3c24_16180v3.1
- pp3c24_19330v3.1
- pp3c3_26550v3.1
- pp3c3_30960v3.1
- pp3c3_32800v3.1
- pp3c4_4120v3.1
- pp3c4_6990v3.1
- pp3c4_7100v3.1
- pp3c6_5800v3.1
- pp3c7_16800v3.1
- pp3c8_14940v3.1
- pp3c8_17520v3.1
- pp3c8_17710v3.1
- pp3c8_19010v3.1
- pp3c8_24880v3.1
- pp3c8_5360v3.1
- pp3c9_6670v3.1

Chromatin organisation > post-translational histone modification > histone acetylation > HD1-type histone deacetylase family > class-II histone deacetylase (4):
pp3c10_16170v3.1 pp3c3_19120v3.1 pp3c21_17500v3.1 pp3c13_17860v3.1

Chromatin organisation > post-translational histone modification > histone acetylation > HD1-type histone deacetylase family > class-III histone deacetylase (3):
pp3c14_22810v3.1, pp3c6_24640v3.1, pp3c16_3940v3.1
